Glycogen biosynthesis in Thiobaca trueperi

Class: Glycan biosynthesis. Proteins placed by automatic annotation (unreviewed entries).

Member: glucose-1-phosphate adenylyltransferase (EC 2.7.7.27). Genes: glgC (EDC35_10323, A0A4R3MZN1), glgC (EDC35_101305, A0A4R3N492)
  alpha-D-glucose 1-phosphate + ATP + H(+) = ADP-alpha-D-glucose + diphosphate [RHEA:12120]
Member: starch synthase (EC 2.4.1.21). Genes: glgA (EDC35_104192, A0A4R3MZP1), glgA (EDC35_104358, A0A4R3N461), glgA (EDC35_103218, A0A4R3N5N1)
  [(1->4)-alpha-D-glucosyl](n) + ADP-alpha-D-glucose = [(1->4)-alpha-D-glucosyl](n+1) + ADP + H(+) [RHEA:18189]
Other members. Genes: glgB (EDC35_10322, A0A4R3MZQ5)
